EMBL GEMs Polaromonas naphthalenivorans CJ2: Putative Transporters
Organism: Polaromonas naphthalenivorans CJ2
3 reactions.
The model file names no subsystems; reactions are grouped by the subsystem or pathway that their identifiers have in BiGG, VMH, KEGG or MetaCyc, so a group may be only a fragment of its pathway.

1. D-galactarte transport via proton symport, reversible
   D-Galactarate [extracellular space] + H+ [extracellular space] <=> D-Galactarate [cytosol] + H+ [cytosol]

2. D-glucarate transport via proton symport, reversible
   D-Glucarate [extracellular space] + H+ [extracellular space] <=> D-Glucarate [cytosol] + H+ [cytosol]

3. 3-phenylpropionate transport via proton symport, reversible
   H+ [extracellular space] + Phenylpropanoate [extracellular space] <=> H+ [cytosol] + Phenylpropanoate [cytosol]